Pathway: Monobactam biosynthesis - Companilactobacillus heilongjiangensis
KEGG pathway lhi00261
Organism: Companilactobacillus heilongjiangensis (Prokaryotes > Bacteria > Bacilli > Companilactobacillus)
Projected from a reference pathway through KEGG orthologs, so not all of it need apply to this organism.
Class: Metabolism > Biosynthesis of other secondary metabolites

Reactions:
L-Aspartate => 4-Phospho-L-aspartate. ATP + L-Aspartate <=> ADP + 4-Phospho-L-aspartate (R00480, EC 2.7.2.4). Catalysed by aspartate kinase: JP39_02185, JP39_07715.
Pyruvate + L-Aspartate 4-semialdehyde => (2S,4S)-4-Hydroxy-2,3,4,5-tetrahydrodipicolinate. L-Aspartate 4-semialdehyde + Pyruvate <=> (2S,4S)-4-Hydroxy-2,3,4,5-tetrahydrodipicolinate + H2O (R10147, EC 4.3.3.7). Catalysed by 4-hydroxy-tetrahydrodipicolinate synthase: JP39_07690.
(2S,4S)-4-Hydroxy-2,3,4,5-tetrahydrodipicolinate => 2,3,4,5-Tetrahydrodipicolinate. 2,3,4,5-Tetrahydrodipicolinate + NAD+ + H2O <=> (2S,4S)-4-Hydroxy-2,3,4,5-tetrahydrodipicolinate + NADH + H+ (R04198, EC 1.17.1.8). Catalysed by 4-hydroxy-tetrahydrodipicolinate reductase: JP39_07685.
(2S,4S)-4-Hydroxy-2,3,4,5-tetrahydrodipicolinate => 2,3,4,5-Tetrahydrodipicolinate. 2,3,4,5-Tetrahydrodipicolinate + NADP+ + H2O <=> (2S,4S)-4-Hydroxy-2,3,4,5-tetrahydrodipicolinate + NADPH + H+ (R04199, EC 1.17.1.8). Catalysed by 4-hydroxy-tetrahydrodipicolinate reductase: JP39_07685.

Other genes on the map:
JP39_07670: aspartate-semialdehyde dehydrogenase [K00133; EC 1.2.1.11]
